Path2Models BMID000000141994: Primary bile acid biosynthesis
Organism: Oceanimonas sp. (strain GK1)
2 reactions and 2 genes.
The model assigns no subsystems; reactions are grouped by the KEGG pathway of their KEGG reaction, so a group may be only a fragment of its pathway. Arrows are two-way because the pipeline did not curate directions.

1. Glycocholate amidohydrolase, EC 3.5.1.24
   glycocholate + H2O ⇌ glycine + cholate  (intracellular)
   Genes: GU3_10500 or MetaCyc_GI6E_2182_MONOMER

2. Taurocholate amidohydrolase, EC 3.5.1.24
   H2O + Taurocholate ⇌ taurine + cholate  (intracellular)
   Genes: GU3_10500